A KEGG organism pathway
Organism: Erwinia tracheiphila (Prokaryotes > Bacteria > Enterobacteria > Erwinia)
The steps and any description are KEGG's general ones. This genome's genes are matched to them by orthology.
Only part of this genome's gene assignments is listed here.

## Reactions
  Phenylpyruvate <=> L-Phenylalanine. L-Phenylalanine + 2-Oxoglutarate <=> Phenylpyruvate + L-Glutamate (R00694, EC 2.6.1.1, 2.6.1.57, 2.6.1.9). Catalysed by aspartate aminotransferase: LU633_15545; histidinol-phosphate aminotransferase: hisC (LU633_16460); aromatic-amino-acid transaminase: LU633_01855.
  D-Phenylalanine => Phenylpyruvate. D-Phenylalanine + H2O + Quinone <=> Phenylpyruvate + Ammonia + Hydroquinone (R01374, EC 1.4.5.1). Catalysed by D-amino-acid dehydrogenase: LU633_11995.
  L-Phenylalanine => 2-Phenylacetamide. L-Phenylalanine + Oxygen <=> 2-Phenylacetamide + CO2 (R00698, EC 1.11.1.21). Catalysed by catalase-peroxidase: katG (LU633_23715).

This pathway is Phenylalanine metabolism - Erwinia tracheiphila.
KEGG pathway etp00360
Class: Metabolism > Amino acid metabolism
